Pathway: Tyrosine metabolism - Neisseria flavescens
KEGG pathway nfv00350
Organism: Neisseria flavescens (Prokaryotes > Bacteria > Betaproteobacteria > Neisseria)
Projected from a reference pathway through KEGG orthologs, so not all of it need apply to this organism.
Class: Metabolism > Amino acid metabolism

[Reactions]
  L-Tyrosine <=> 3-(4-Hydroxyphenyl)pyruvate. L-Tyrosine + 2-Oxoglutarate <=> 3-(4-Hydroxyphenyl)pyruvate + L-Glutamate (R00734, EC 2.6.1.1, 2.6.1.57, 2.6.1.9). Catalysed by aspartate aminotransferase: FAH67_06520; histidinol-phosphate aminotransferase: FAH67_06975; aromatic-amino-acid transaminase: FAH67_06560.
  4-Hydroxyphenylacetate => 3,4-Dihydroxyphenylacetate. 4-Hydroxyphenylacetate + Oxygen + NADH + H+ <=> 3,4-Dihydroxyphenylacetate + NAD+ + H2O (R02698, EC 1.14.14.9). Catalysed by flavin reductase (NADH): hpaC (FAH67_11135).
  Succinate semialdehyde => Succinate. Succinate semialdehyde + NAD+ + H2O <=> Succinate + NADH + H+ (R00713, EC 1.2.1.16). Catalysed by succinate-semialdehyde dehydrogenase / glutarate-semialdehyde dehydrogenase: FAH67_03620.
  Succinate semialdehyde => Succinate. Succinate semialdehyde + NADP+ + H2O <=> Succinate + NADPH + H+ (R00714, EC 1.2.1.16, 1.2.1.79). Catalysed by succinate-semialdehyde dehydrogenase / glutarate-semialdehyde dehydrogenase: FAH67_03620.
  3-Hydroxyphenylacetate => 3,4-Dihydroxyphenylacetate. 3-Hydroxyphenylacetate + Oxygen + NADH + H+ <=> 3,4-Dihydroxyphenylacetate + NAD+ + H2O (R03299, EC 1.14.14.9). Catalysed by flavin reductase (NADH): hpaC.
  3,4-Dihydroxyphenylethyleneglycol <=> 3,4-Dihydroxymandelaldehyde. 3,4-Dihydroxyphenylethyleneglycol + NAD+ <=> 3,4-Dihydroxymandelaldehyde + NADH + H+ (R04880, EC 1.1.1.1). Catalysed by acetaldehyde dehydrogenase / alcohol dehydrogenase: adhE (FAH67_08100); alcohol dehydrogenase, propanol-preferring: adhP (FAH67_06175).
